A KEGG organism pathway
Organism: Neisseria animaloris (Prokaryotes > Bacteria > Betaproteobacteria > Neisseria)
The steps and any description are KEGG's general ones. This genome's genes are matched to them by orthology.

Reaction sequence 1:
(1) Phosphoenolpyruvate + CO2 => Oxaloacetate. Orthophosphate + Oxaloacetate <=> H2O + Phosphoenolpyruvate + CO2 (R00345, EC 4.1.1.31). Catalysed by phosphoenolpyruvate carboxylase: ppc (NCTC12227_00288).
(2) Oxaloacetate => (S)-Malate. (S)-Malate + NAD+ <=> Oxaloacetate + NADH + H+ (R00342, EC 1.1.1.37). Catalysed by malate dehydrogenase: mdh (NCTC12227_01070).

Reaction sequence 2 (genes listed for only part of it):
(1) CO2 + D-Ribulose 1,5-bisphosphate => 3-Phospho-D-glycerate. Reaction R00024. No gene is listed for this step.
(2) 3-Phospho-D-glycerate => 3-Phospho-D-glyceroyl phosphate. ATP + 3-Phospho-D-glycerate <=> ADP + 3-Phospho-D-glyceroyl phosphate (R01512, EC 2.7.2.3). Catalysed by phosphoglycerate kinase: pgk (NCTC12227_01987).
(3) 3-Phospho-D-glyceroyl phosphate => D-Glyceraldehyde 3-phosphate. D-Glyceraldehyde 3-phosphate + Orthophosphate + NAD+ <=> 3-Phospho-D-glyceroyl phosphate + NADH + H+ (R01061, EC 1.2.1.12). Catalysed by glyceraldehyde 3-phosphate dehydrogenase (phosphorylating): gap1 (NCTC12227_01191), gap (NCTC12227_01981).
(4) D-Glyceraldehyde 3-phosphate <=> Glycerone phosphate (R01015, EC 5.3.1.1). Catalysed by triosephosphate isomerase (TIM): tpiA (NCTC12227_00164).
(5) D-Glyceraldehyde 3-phosphate + Glycerone phosphate => D-Fructose 1,6-bisphosphate. D-Fructose 1,6-bisphosphate <=> Glycerone phosphate + D-Glyceraldehyde 3-phosphate (R01068, EC 4.1.2.13). Catalysed by fructose-bisphosphate aldolase, class II: fbaA (NCTC12227_00095).
(6) D-Fructose 1,6-bisphosphate => D-Fructose 6-phosphate. D-Fructose 1,6-bisphosphate + H2O <=> D-Fructose 6-phosphate + Orthophosphate (R00762, EC 3.1.3.11). Catalysed by fructose-1,6-bisphosphatase I: fbp_1 (NCTC12227_00963).
(7) D-Fructose 6-phosphate + D-Glyceraldehyde 3-phosphate <=> D-Erythrose 4-phosphate + D-Xylulose 5-phosphate (R01067, EC 2.2.1.1). Catalysed by transketolase: tktA (NCTC12227_00290).
(8) D-Erythrose 4-phosphate + Glycerone phosphate => Sedoheptulose 1,7-bisphosphate. Sedoheptulose 1,7-bisphosphate <=> Glycerone phosphate + D-Erythrose 4-phosphate (R01829, EC 4.1.2.13). Catalysed by fructose-bisphosphate aldolase, class II: fbaA.
(9) From the product of step 7: D-Erythrose 4-phosphate + D-Fructose 6-phosphate => Sedoheptulose 7-phosphate + D-Glyceraldehyde 3-phosphate. Sedoheptulose 7-phosphate + D-Glyceraldehyde 3-phosphate <=> D-Erythrose 4-phosphate + D-Fructose 6-phosphate (R08575, EC 2.2.1.2). Catalysed by transaldolase: tal (NCTC12227_00092).
(10) From the product of step 8: Sedoheptulose 1,7-bisphosphate => Sedoheptulose 7-phosphate. Reaction R01845. No gene is listed for this step.
(11) Sedoheptulose 7-phosphate + D-Glyceraldehyde 3-phosphate <=> D-Ribose 5-phosphate + D-Xylulose 5-phosphate (R01641, EC 2.2.1.1). Catalysed by transketolase: tktA.
(12) D-Ribose 5-phosphate <=> D-Ribulose 5-phosphate (R01056, EC 5.3.1.6). Catalysed by ribose 5-phosphate isomerase A: rpiA (NCTC12227_00492).
(13) From the product of step 11: D-Xylulose 5-phosphate => D-Ribulose 5-phosphate. D-Ribulose 5-phosphate <=> D-Xylulose 5-phosphate (R01529, EC 5.1.3.1). Catalysed by ribulose-phosphate 3-epimerase: rpe (NCTC12227_01026).
(14) D-Ribulose 5-phosphate => D-Ribulose 1,5-bisphosphate. Reaction R01523. No gene is listed for this step.

Further reactions:
- (S)-Malate <=> Pyruvate + CO2. (S)-Malate + NADP+ <=> Pyruvate + CO2 + NADPH + H+ (R00216, EC 1.1.1.40). Catalysed by malate dehydrogenase (oxaloacetate-decarboxylating)(NADP+): maeB (NCTC12227_00501).

The pathway described above: Carbon fixation in photosynthetic organisms - Neisseria animaloris
KEGG pathway nani00710
Class: Metabolism > Energy metabolism

Modules complete in this genome:
- CAM (Crassulacean acid metabolism), dark (M00168)
